Glycine biosynthesis in Micromonospora echinaurantiaca

Class: Amino-acid biosynthesis. Proteins placed by automatic annotation (unreviewed entries).

Sub-pathway: glycine from L-serine
Step 1 of 1: glycine hydroxymethyltransferase (EC 2.1.2.1). Genes: glyA (GA0070609_0384, A0A1C5GUF2), glyA (GA0070609_2523, A0A1C5I0I6)
  (6R)-5,10-methylene-5,6,7,8-tetrahydrofolate + glycine + H2O = (6S)-5,6,7,8-tetrahydrofolate + L-serine [RHEA:15481]
